Gut microbiome atlas model msp_1305: genome-scale metabolic model of unclassified Lachnoclostridium (metagenomic species pangenome msp_1305)
An automatically built model of a metagenomic species pangenome from the Human Gut Microbiome Atlas. It has no gene rules.

The model has 904 reactions, 952 metabolites and 0 genes. Metabolites by compartment: cytosol 825, boundary 126, extracellularC 1.
The model file names no subsystems; reactions are grouped by the subsystem or pathway that their identifiers have in BiGG, VMH, KEGG or MetaCyc, so a group may be only a fragment of its pathway.

Subsystems (reactions, genes):
- Reactions with no subsystem: 222, 0
- Transport: 137, 0
- Exchange and demand reactions: 120, 0
- Purine metabolism: 49, 0
- Pyrimidine metabolism: 31, 0
- Fatty acid biosynthesis: 17, 0
- Arginine and proline metabolism: 15, 0
- Alanine, aspartate and glutamate metabolism: 14, 0
- Aminoacyl-tRNA biosynthesis: 14, 0
- Glycine, serine and threonine metabolism: 12, 0
- Galactose metabolism: 12, 0
- Lysine biosynthesis: 12, 0
- Glycolysis / Gluconeogenesis: 10, 0
- Pentose phosphate pathway: 10, 0
- Terpenoid backbone biosynthesis: 10, 0
- Nicotinate and nicotinamide metabolism: 9, 0
- Cysteine and methionine metabolism: 9, 0
- Fatty Acid Degradation: 9, 0
- Valine, leucine and isoleucine biosynthesis: 9, 0
- Starch and sucrose metabolism: 8, 0
- Butanoate metabolism: 8, 0
- Porphyrin and chlorophyll metabolism: 7, 0
- Pyruvate metabolism: 7, 0
- Amino sugar and nucleotide sugar metabolism: 7, 0
- Thiamine metabolism: 7, 0
- Phenylalanine, tyrosine and tryptophan biosynthesis: 7, 0
- Pantothenate and CoA biosynthesis: 6, 0
- Peptidoglycan biosynthesis: 6, 0
- Glyoxylate and dicarboxylate metabolism: 5, 0
- Propanoate metabolism: 5, 0
- Tryptophan metabolism: 4, 0
- Glycerophospholipid metabolism: 4, 0
- Histidine metabolism: 4, 0
- Primary bile acid biosynthesis: 4, 0
- Chloroalkane and chloroalkene degradation: 4, 0
- Chlorocyclohexane and chlorobenzene degradation: 4, 0
- Drug metabolism - other enzymes: 4, 0
- D-Glutamine and D-glutamate metabolism: 3, 0
- Citrate cycle (TCA cycle): 3, 0
- Glutathione metabolism: 3, 0
- Methane metabolism: 3, 0
- One carbon pool by folate: 3, 0
- Benzoate degradation: 3, 0
- Sphingolipid metabolism: 3, 0
- Nitrogen metabolism: 3, 0
- Glycerolipid metabolism: 3, 0
- alpha-Linolenic acid metabolism: 3, 0
- Riboflavin metabolism: 2, 0
- Vitamin B6 metabolism: 2, 0
- Pentose and glucuronate interconversions: 2, 0
- Streptomycin biosynthesis: 2, 0
- D-Alanine metabolism: 2, 0
- Synthesis and degradation of ketone bodies: 2, 0
- beta-Alanine metabolism: 2, 0
- Sulfur metabolism: 2, 0
- Phenylalanine metabolism: 2, 0
- Ubiquinone and other terpenoid-quinone biosynthesis: 2, 0
- Carbon fixation in photosynthetic organisms: 2, 0
- L-idonate degradation: 2, 0
- Valine, leucine and isoleucine degradation: 2, 0
- (aminomethyl)phosphonate degradation: 1, 0
- Taurine and hypotaurine metabolism: 1, 0
- superoxide radicals degradation: 1, 0
- Lysine degradation: 1, 0
- succinoglycan biosynthesis: 1, 0
- sedoheptulose bisphosphate bypass: 1, 0
- Caprolactam degradation: 1, 0
- L-lysine biosynthesis I: 1, 0
- C5-Branched dibasic acid metabolism: 1, 0
- Fructose and mannose metabolism: 1, 0
- Aminobenzoate degradation: 1, 0
- lactose degradation II: 1, 0
- Selenocompound metabolism: 1, 0
- Styrene degradation: 1, 0
- acetyl-CoA fermentation to butanoate II: 1, 0
- Biosynthesis of ansamycins: 1, 0
- long-chain fatty acid activation: 1, 0
- N-Glycan biosynthesis: 1, 0
- Ether lipid metabolism: 1, 0
- Ascorbate and aldarate metabolism: 1, 0
- Biosynthesis of unsaturated fatty acids: 1, 0
- superpathway of branched chain amino acid biosynthesis: 1, 0
- superpathway of phospholipid biosynthesis I (bacteria): 1, 0
- Phosphonate and phosphinate metabolism: 1, 0
- ATP biosynthesis: 1, 0
- L-leucine degradation I: 1, 0

Biomass reaction Biomass_Bacteria: 54.613 H2O + 59.98 ATP + 0.001787 NAD + 4.5e-05 NADH + 0.000335 NADPH + 0.000112 NADP + 0.000168 CoA + 0.01128 NH3 + 0.000223 FAD + 0.000223 Pyridoxal phosphate + 0.000223 S-Adenosyl-L-methionine + 0.000279 Acetyl-CoA + 0.2557 L-Glutamate + 0.000223 Heme + 0.003008 Mn2+ + 0.5953 Glycine + 0.003008 Zn2+ + 0.4991 L-Alanine + 0.2091 GTP + 0.3334 L-Lysine + 0.2342 L-Aspartate + 0.000223 GSH + 0.00376 Sulfate + 0.2874 L-Arginine + 0.1298 CTP + 0.2557 L-Glutamine + 0.2097 L-Serine + 0.000223 TPP + 0.003008 Cu2+ + 0.1493 L-Methionine + 0.1401 UTP + 0.004512 Ca2+ + 0.05523 L-Tryptophan + 0.18 L-Phenylalanine + 0.134 L-Tyrosine + 3.1e-05 Malonyl-CoA + 9.8e-05 Succinyl-CoA + 0.08899 L-Cysteine + 0.000223 Tetrahydrofolate + 0.004512 Cl- + 0.4378 L-Leucine + 0.02481 dATP + 0.03327 Putrescine + 0.0921 L-Histidine + 0.000223 5-10-Methylenetetrahydrofolate + 0.2148 L-Proline + 0.2342 L-Asparagine + 0.003008 Co2+ + 0.4119 L-Valine + 0.2465 L-Threonine + 0.000223 10-Formyltetrahydrofolate + 0.000223 Chorismate + 0.000223 Riboflavin + 0.02561 dGTP + 0.007519 Mg + 0.006744 Spermidine + 0.2823 L-Isoleucine + 0.000223 5-Methyltetrahydrofolate + 0.02561 dCTP + 0.02481 TTP + 0.000223 Siroheme + 5.5e-05 Bactoprenyl diphosphate + 0.006767 Fe2+ + 0.006767 fe3 + 0.001345 two linked disacharide tripeptide murein units (uncrosslinked, middle of chain) + 0.000605 two disacharide linked murein units, tripeptide crosslinked tetrapeptide (A2pm->D-ala) (middle of chain) + 0.005381 two linked disacharide tetrapeptide murein units (uncrosslinked, middle of chain) + 0.005448 two disacharide linked murein units, tetrapeptide corsslinked tetrapeptide (A2pm->D-ala) (middle of chain) + 0.000673 three disacharide linked murein units (tetrapeptide crosslinked tetrapeptide (A2pm->D-ala) & tetrapeptide corsslinked tetrapeptide (A2pm->D-ala)) (middle of chain) => 59.81 ADP + 58.8062 Phosphate + 0.7498 PPi + 59.81 H+ + Biomass